# Citrate cycle (TCA cycle) - Parasynechococcus marenigrum
KEGG pathway syw00020
Organism: Parasynechococcus marenigrum (Prokaryotes > Bacteria > Cyanobacteriota > Parasynechococcus)
Derived from the reference map by orthology, which does not show that the pathway is active here.
Class: Metabolism > Carbohydrate metabolism

The citrate cycle (TCA cycle, Krebs cycle) is an important aerobic pathway for the final steps of the oxidation of carbohydrates and fatty acids. The cycle starts with acetyl-CoA, the activated form of acetate, derived from glycolysis and pyruvate oxidation for carbohydrates and from beta oxidation of fatty acids. The two-carbon acetyl group in acetyl-CoA is transferred to the four-carbon compound of oxaloacetate to form the six-carbon compound of citrate. In a series of reactions two carbons in citrate are oxidized to CO2 and the reaction pathway supplies NADH for use in the oxidative phosphorylation and other metabolic processes. The pathway also supplies important precursor metabolites including 2-oxoglutarate. At the end of the cycle the remaining four-carbon part is transformed back to oxaloacetate. According to the genome sequence data, many organisms seem to lack genes for the full cycle, but contain genes for specific segments.

Citrate cycle, first carbon oxidation, oxaloacetate => 2-oxoglutarate (module M00010, complete in this genome)
1. Oxaloacetate + Acetyl-CoA <=> Citrate. Citrate + CoA <=> Acetyl-CoA + H2O + Oxaloacetate (R00351, EC 2.3.3.1, 2.3.3.5). Catalysed by citrate synthase: gltA (SYNW2275).
2. Citrate <=> Isocitrate. Citrate <=> cis-Aconitate + H2O (R01325, EC 4.2.1.3). Catalysed by aconitate hydratase 2 / 2-methylisocitrate dehydratase: acnB (SYNW2500). Then: Isocitrate <=> cis-Aconitate + H2O (R01900, EC 4.2.1.3). Catalysed by aconitate hydratase 2 / 2-methylisocitrate dehydratase: acnB. Alternatively: Citrate <=> Isocitrate (R01324, EC 4.2.1.3). Catalysed by aconitate hydratase 2 / 2-methylisocitrate dehydratase: acnB.
3. Isocitrate => 2-Oxoglutarate. Isocitrate + NADP+ <=> Oxalosuccinate + NADPH + H+ (R01899, EC 1.1.1.42). Catalysed by isocitrate dehydrogenase: icd (SYNW0166). Then: Oxalosuccinate <=> 2-Oxoglutarate + CO2 (R00268, EC 1.1.1.42). Catalysed by isocitrate dehydrogenase: icd. Alternatively: Isocitrate + NADP+ <=> 2-Oxoglutarate + CO2 + NADPH + H+ (R00267, EC 1.1.1.42). Catalysed by isocitrate dehydrogenase: icd.

Pyruvate oxidation, pyruvate => acetyl-CoA (module M00307, complete in this genome)
1. Pyruvate + Thiamin diphosphate => 2-(alpha-Hydroxyethyl)thiamine diphosphate. Pyruvate + Thiamin diphosphate <=> 2-(alpha-Hydroxyethyl)thiamine diphosphate + CO2 (R00014, EC 1.2.4.1). Catalysed by pyruvate dehydrogenase E1 component subunit alpha: pdhA (SYNW1620); pyruvate dehydrogenase E1 component subunit beta: pdhB (SYNW1055).
2. 2-(alpha-Hydroxyethyl)thiamine diphosphate + Enzyme N6-(lipoyl)lysine <=> [Dihydrolipoyllysine-residue acetyltransferase] S-acetyldihydrolipoyllysine + Thiamin diphosphate (R03270, EC 1.2.4.1). Catalysed by pyruvate dehydrogenase E1 component subunit alpha: pdhA; pyruvate dehydrogenase E1 component subunit beta: pdhB.
3. [Dihydrolipoyllysine-residue acetyltransferase] S-acetyldihydrolipoyllysine <=> Acetyl-CoA + Enzyme N6-(dihydrolipoyl)lysine. Acetyl-CoA + Enzyme N6-(dihydrolipoyl)lysine <=> CoA + [Dihydrolipoyllysine-residue acetyltransferase] S-acetyldihydrolipoyllysine (R02569, EC 2.3.1.12). Catalysed by pyruvate dehydrogenase E2 component (dihydrolipoyllysine-residue acetyltransferase): SYNW0671.
Alternative to steps 1-3: Pyruvate => Acetyl-CoA. Pyruvate + CoA + NAD+ <=> Acetyl-CoA + CO2 + NADH + H+ (R00209, EC 1.2.1.104). Catalysed by pyruvate dehydrogenase E1 component subunit alpha: pdhA; pyruvate dehydrogenase E1 component subunit beta: pdhB; dihydrolipoyl dehydrogenase: lpdA (SYNW1630); pyruvate dehydrogenase E2 component (dihydrolipoyllysine-residue acetyltransferase): SYNW0671.
4. Enzyme N6-(dihydrolipoyl)lysine <=> Enzyme N6-(lipoyl)lysine. Enzyme N6-(dihydrolipoyl)lysine + NAD+ <=> Enzyme N6-(lipoyl)lysine + NADH + H+ (R07618, EC 1.8.1.4). Catalysed by dihydrolipoyl dehydrogenase: lpdA.

Citrate cycle (TCA cycle, Krebs cycle) (module M00009, partly present)
1. Acetyl-CoA + Oxaloacetate <=> Citrate. Reaction R00351 (gltA), as in step 1 of module M00010.
2. Citrate <=> Isocitrate. Reaction R01325 (acnB), as in step 2 of module M00010. Then: Reaction R01900 (acnB), as in step 2 of module M00010. Alternatively: Reaction R01324 (acnB), as in step 2 of module M00010.
3. Isocitrate => 2-Oxoglutarate. Reaction R01899 (icd), as in step 3 of module M00010. Then: Reaction R00268 (icd), as in step 3 of module M00010. Alternatively: Reaction R00267 (icd), as in step 3 of module M00010.
4. 2-Oxoglutarate + Enzyme N6-(lipoyl)lysine => [Dihydrolipoyllysine-residue succinyltransferase] S-succinyldihydrolipoyllysine. Reaction R00621 then R03316 or R01700. No gene is listed for this step.
5. [Dihydrolipoyllysine-residue succinyltransferase] S-succinyldihydrolipoyllysine <=> Succinyl-CoA + Enzyme N6-(dihydrolipoyl)lysine. Reaction R02570. No gene is listed for this step.
6. Enzyme N6-(dihydrolipoyl)lysine <=> Enzyme N6-(lipoyl)lysine. Reaction R07618 (lpdA), as in step 4 of module M00307.
7. Succinyl-CoA <=> Succinate. Reaction R00405 or R00432 or R00727 or R10343. No gene is listed for this step.
8. Succinate <=> Fumarate. Quinone + Succinate <=> Hydroquinone + Fumarate (R02164, EC 1.3.5.1). Catalysed by succinate dehydrogenase flavoprotein subunit: sdhA (SYNW0591); succinate dehydrogenase iron-sulfur subunit: SYNW0590; succinate dehydrogenase cytochrome b subunit: SYNW0592.
9. Fumarate <=> (S)-Malate. (S)-Malate <=> Fumarate + H2O (R01082, EC 4.2.1.2). Catalysed by fumarate hydratase, class II: fumC (SYNW0637).
10. (S)-Malate => Oxaloacetate. (S)-Malate + Quinone <=> Oxaloacetate + Hydroquinone (R00361, EC 1.1.5.4). Catalysed by malate dehydrogenase (quinone): mqo (SYNW1686).

Compounds on the reference map, across all species
Pyruvate; Acetyl-CoA; 2-Oxoglutarate; Oxaloacetate; Succinate; Thiamin diphosphate; Phosphoenolpyruvate; Succinyl-CoA; Fumarate; (S)-Malate; Citrate; Isocitrate; cis-Aconitate; 2-(alpha-Hydroxyethyl)thiamine diphosphate; Oxalosuccinate; 3-Carboxy-1-hydroxypropyl-ThPP; Enzyme N6-(lipoyl)lysine; Enzyme N6-(dihydrolipoyl)lysine; [Dihydrolipoyllysine-residue succinyltransferase] S-succinyldihydrolipoyllysine; [Dihydrolipoyllysine-residue acetyltransferase] S-acetyldihydrolipoyllysine

Modules complete in this genome
Citrate cycle, first carbon oxidation, oxaloacetate => 2-oxoglutarate (M00010)
Pyruvate oxidation, pyruvate => acetyl-CoA (M00307)

Related pathways
Glycolysis / Gluconeogenesis; Ascorbate and aldarate metabolism; Fatty acid biosynthesis; Fatty acid degradation; Oxidative phosphorylation; Arginine biosynthesis; Alanine, aspartate and glutamate metabolism; Valine, leucine and isoleucine degradation; Tyrosine metabolism; D-Amino acid metabolism; Glyoxylate and dicarboxylate metabolism
